Tricarboxylic acid cycle in Cystobacter ferrugineus

Class: Carbohydrate metabolism. Proteins placed by automatic annotation (unreviewed entries).

Sub-pathway: (S)-malate from fumarate
Step 1 of 1: fumarate hydratase (EC 4.2.1.2). Genes: fumC (BON30_05590, A0A1L9BKB9)
  (S)-malate = fumarate + H2O [RHEA:12460]

Sub-pathway: isocitrate from oxaloacetate
Step 1 of 2: citrate synthase (unknown stereospecificity) (EC 2.3.3.16); citrate (Si)-synthase (EC 2.3.3.1). Genes: BON30_36505 (A0A1L9AZZ6)
  oxaloacetate + acetyl-CoA + H2O = citrate + CoA + H(+) [RHEA:16845]
Step 2 of 2: aconitate hydratase (EC 4.2.1.3). Genes: BON30_36980 (A0A1L9B0M7)
  citrate = D-threo-isocitrate [RHEA:10336]
Step 2 of 2: aconitate hydratase (EC 4.2.1.3); 2-methylisocitrate dehydratase (EC 4.2.1.99). Genes: BON30_44395 (A0A1L9AWG0)
  citrate = D-threo-isocitrate [RHEA:10336]
  (2S,3R)-3-hydroxybutane-1,2,3-tricarboxylate = 2-methyl-cis-aconitate + H2O [RHEA:17941]

Sub-pathway: succinate from succinyl-CoA (ligase route)
Step 1 of 1: succinate--CoA ligase (ADP-forming) (EC 6.2.1.5); succinate--CoA ligase (GDP-forming) (EC 6.2.1.4). Genes: sucC (BON30_36610, A0A1L9B016), sucD (BON30_36615, A0A1L9B024)
  succinate + ATP + CoA = succinyl-CoA + ADP + phosphate [RHEA:17661]
  GTP + succinate + CoA = succinyl-CoA + GDP + phosphate [RHEA:22120]

Not placed at a step:
Other members. Genes: BON30_37720 (A0A1L9B0P8), BON30_34630 (A0A1L9B205)
